Pathway: Steroid degradation - Serratia quinivorans
KEGG pathway squ00984
Organism: Serratia quinivorans (Prokaryotes > Bacteria > Enterobacteria > Serratia)
Derived from the reference map by orthology, which does not show that the pathway is active here.
Only part of this genome's gene assignments is listed here.
Class: Metabolism > Xenobiotics biodegradation and metabolism

Reactions
* 3-[(3aS,4S,5R,7aS)-5-Hydroxy-7a-methyl-1-oxooctahydro-1H-inden-4-yl]-3-oxopropanoyl-CoA => Acetyl-CoA + (3aS,4S,5R,7aS)-5-Hydroxy-7a-methyl-1-oxooctahydro-1H-indene-4-carboxyl-CoA. 3-[(3aS,4S,5R,7aS)-5-Hydroxy-7a-methyl-1-oxooctahydro-1H-inden-4-yl]-3-oxopropanoyl-CoA + CoA <=> (3aS,4S,5R,7aS)-5-Hydroxy-7a-methyl-1-oxooctahydro-1H-indene-4-carboxyl-CoA + Acetyl-CoA (R13479, EC 2.3.1.16). Catalysed by acetyl-CoA acyltransferase: fadA (E4343_14960), fadI (E4343_23860).
* 9-Carboxy-6-methyl-3,7-dioxononanoyl-CoA => Acetyl-CoA + 7-Carboxy-4-methyl-5-oxoheptanoyl-CoA. 9-Carboxy-6-methyl-3,7-dioxononanoyl-CoA + CoA <=> 7-Carboxy-4-methyl-5-oxoheptanoyl-CoA + Acetyl-CoA (R13483, EC 2.3.1.16). Catalysed by acetyl-CoA acyltransferase: fadA, fadI.
* 3,24-Dioxocholest-4-en-26-oyl-CoA => Propanoyl-CoA + 3-Oxochol-4-en-24-oyl-CoA. 3,24-Dioxocholest-4-en-26-oyl-CoA + CoA <=> 3-Oxochol-4-en-24-oyl-CoA + Propanoyl-CoA (R13467, EC 2.3.1.16). Catalysed by acetyl-CoA acyltransferase: fadA, fadI.
* 3,22-Dioxochol-4-en-24-oyl-CoA => Acetyl-CoA + 3-Oxopregnene-20-carboxyl-CoA. 3,22-Dioxochol-4-en-24-oyl-CoA + CoA <=> 3-Oxopregnene-20-carboxyl-CoA + Acetyl-CoA (R13471, EC 2.3.1.16). Catalysed by acetyl-CoA acyltransferase: fadA, fadI.
